EMBL GEMs Legionella jordanis BL 540: Fatty acid activation
Organism: Legionella jordanis BL 540
5 reactions and 2 genes.
The model file names no subsystems; reactions are grouped by the subsystem or pathway that their identifiers have in BiGG, VMH, KEGG or MetaCyc, so a group may be only a fragment of its pathway.

reaction | equation | compartment | EC | gene rule | PMID
Fatty acid  CoA ligase  hexadecanoate | ATP + CoA + Hexadecanoate (n-C16:0) => AMP + Palmitoyl-CoA (n-C16:0CoA) + Diphosphate | cytosol | 6.2.1.3 | WP_058469634.1 or WP_058472152.1 | -
Fatty acid  CoA ligase  hexadecenoate | ATP + CoA + Hexadecenoate (n-C16:1) => AMP + Hexadecenoyl-CoA (n-C16:1CoA) + Diphosphate | cytosol | - | WP_058469634.1 | -
Fatty acid  CoA ligase  octadecanoate | ATP + CoA + Octadecanoate (n-C18:0) => AMP + Diphosphate + Stearoyl-CoA (n-C18:0CoA) | cytosol | 6.2.1.3 | WP_058469634.1 | -
Fatty acid  CoA ligase  octadecenoate | ATP + CoA + Octadecenoate (n-C18:1) => AMP + Octadecenoyl-CoA (n-C18:1CoA) + Diphosphate | cytosol | - | WP_058469634.1 | -
Fatty-acid--CoA ligase (octanoate) | ATP + CoA + Octanoate (n-C8:0) => AMP + Octanoyl-CoA (n-C8:0CoA) + Diphosphate | cytosol | 6.2.1.3 | WP_058469634.1 | -

Genes: WP_058469634.1, WP_058472152.1